Upstream protein: Gba1
Organism: Mus musculus (translated from human by orthology)
Modification: phosphorylation
Evidence: text mining, prediction, high-throughput screens or automatic expansion of pathway diagrams; not curated as such by hand; the effect may be indirect
Protein name: Lysosomal acid glucosylceramidase

Proteins and sites reported downstream:
- Nr3c1: Ser229 [Sparser; PMID 33235235]